RNA processing > RNA modification > thiolation > CTU1-URM1 pathway > sulfur carrier protein (URM1)
Spirodela polyrhiza, MapMan bin assignment (PLAZA 5.0)

Identifier: 16.5.5.1.2
Parent bin: RNA processing > RNA modification > thiolation > CTU1-URM1 pathway

Genes assigned to this bin (1):
- Spipo16G0006300
